# Xylene degradation - Pseudomonas frederiksbergensis
KEGG pathway pfk00622
Organism: Pseudomonas frederiksbergensis (Prokaryotes > Bacteria > other Gammaproteobacteria > Pseudomonas)
Projected from a reference pathway through KEGG orthologs, so not all of it need apply to this organism.
Class: Metabolism > Xenobiotics biodegradation and metabolism

## Catechol meta-cleavage, catechol => acetyl-CoA / 4-methylcatechol => propanoyl-CoA (module M00569, complete in this genome)
1) Catechol => 2-Hydroxymuconate semialdehyde. Catechol + Oxygen <=> 2-Hydroxymuconate semialdehyde (R00816, EC 1.13.11.2). Catalysed by catechol 2,3-dioxygenase: PFAS1_28790.
2) 2-Hydroxymuconate semialdehyde => 2-Hydroxymuconate. 2-Hydroxymuconate semialdehyde + NAD+ + H2O <=> 2-Hydroxymuconate + NADH + H+ (R02762, EC 1.2.1.85). Catalysed by aminomuconate-semialdehyde/2-hydroxymuconate-6-semialdehyde dehydrogenase: PFAS1_28785.
3) 2-Hydroxymuconate <=> gamma-Oxalocrotonate (R03966, EC 5.3.2.6). Catalysed by 4-oxalocrotonate tautomerase: PFAS1_09710, PFAS1_28755.
4) gamma-Oxalocrotonate => 2-Hydroxy-2,4-pentadienoate. gamma-Oxalocrotonate <=> 2-Hydroxy-2,4-pentadienoate + CO2 (R02602, EC 4.1.1.77). Catalysed by 2-oxo-3-hexenedioate decarboxylase: PFAS1_28760.
* Alternative to steps 2-4: 2-Hydroxymuconate semialdehyde => 2-Hydroxy-2,4-pentadienoate. 2-Hydroxy-2,4-pentadienoate + Formate <=> 2-Hydroxymuconate semialdehyde + H2O (R02604, EC 3.7.1.9). Catalysed by 2-hydroxymuconate-semialdehyde hydrolase: PFAS1_28780.
5) 2-Hydroxy-2,4-pentadienoate => 4-Hydroxy-2-oxopentanoate. 2-Hydroxy-2,4-pentadienoate + H2O <=> 4-Hydroxy-2-oxopentanoate (R02601, EC 4.2.1.80). Catalysed by 2-oxopent-4-enoate/cis-2-oxohex-4-enoate hydratase: PFAS1_28775.
6) 4-Hydroxy-2-oxopentanoate => Pyruvate + Acetaldehyde. Acetaldehyde + Pyruvate <=> 4-Hydroxy-2-oxopentanoate (R00750, EC 4.1.3.39). Catalysed by 4-hydroxy-2-oxovalerate/4-hydroxy-2-oxohexanoate aldolase: PFAS1_28765.
7) Acetaldehyde <=> Acetyl-CoA. Acetaldehyde + CoA + NAD+ <=> Acetyl-CoA + NADH + H+ (R00228, EC 1.2.1.10). Catalysed by acetaldehyde/propanal dehydrogenase: PFAS1_28770.
8) New starting compound: 4-Methylcatechol => 2-Hydroxy-5-methyl-cis,cis-muconic semialdehyde. 4-Methylcatechol + Oxygen <=> 2-Hydroxy-5-methyl-cis,cis-muconic semialdehyde (R05295, EC 1.13.11.2). Catalysed by catechol 2,3-dioxygenase: PFAS1_28790.
9) 2-Hydroxy-5-methyl-cis,cis-muconic semialdehyde => 2-Hydroxy-5-methyl-cis,cis-muconate. 2-Hydroxy-5-methyl-cis,cis-muconic semialdehyde + NAD+ + H2O <=> 2-Hydroxy-5-methyl-cis,cis-muconate + NADH + H+ (R05353, EC 1.2.1.85). Catalysed by aminomuconate-semialdehyde/2-hydroxymuconate-6-semialdehyde dehydrogenase: PFAS1_28785.
10) 2-Hydroxy-5-methyl-cis,cis-muconate <=> 2-Oxo-5-methyl-cis-muconate (R05389, EC 5.3.2.6). Catalysed by 4-oxalocrotonate tautomerase: PFAS1_09710, PFAS1_28755.
11) 2-Oxo-5-methyl-cis-muconate => 2-Hydroxy-cis-hex-2,4-dienoate. 2-Oxo-5-methyl-cis-muconate <=> 2-Hydroxy-cis-hex-2,4-dienoate + CO2 (R05374, EC 4.1.1.77). Catalysed by 2-oxo-3-hexenedioate decarboxylase: PFAS1_28760.
* Alternative to steps 9-11: 2-Hydroxy-5-methyl-cis,cis-muconic semialdehyde => 2-Hydroxy-cis-hex-2,4-dienoate. 2-Hydroxy-5-methyl-cis,cis-muconic semialdehyde + H2O <=> Formate + 2-Hydroxy-cis-hex-2,4-dienoate (R05865, EC 3.7.1.9). Catalysed by 2-hydroxymuconate-semialdehyde hydrolase: PFAS1_28780.
12) 2-Hydroxy-cis-hex-2,4-dienoate => 4-Hydroxy-2-oxohexanoic acid. 2-Hydroxy-cis-hex-2,4-dienoate + H2O <=> 4-Hydroxy-2-oxohexanoic acid (R05864, EC 4.2.1.132). Catalysed by 2-oxopent-4-enoate/cis-2-oxohex-4-enoate hydratase: PFAS1_28775.
13) 4-Hydroxy-2-oxohexanoic acid => Pyruvate + Propanal. Propanal + Pyruvate <=> 4-Hydroxy-2-oxohexanoic acid (R05298, EC 4.1.3.43). Catalysed by 4-hydroxy-2-oxovalerate/4-hydroxy-2-oxohexanoate aldolase: PFAS1_28765.
14) Propanal <=> Propanoyl-CoA. Propanal + NAD+ + CoA <=> Propanoyl-CoA + NADH + H+ (R09097, EC 1.2.1.87). Catalysed by acetaldehyde/propanal dehydrogenase: PFAS1_28770.

## Benzoate degradation, benzoate => catechol / methylbenzoate => methylcatechol (module M00551, complete in this genome)
1) Benzoate => (1R,6S)-1,6-Dihydroxycyclohexa-2,4-diene-1-carboxylate. Benzoate + NADH + H+ + Oxygen <=> (1R,6S)-1,6-Dihydroxycyclohexa-2,4-diene-1-carboxylate + NAD+ (R05621, EC 1.14.12.10). Catalysed by benzoate/toluate 1,2-dioxygenase subunit alpha: PFAS1_22845; benzoate/toluate 1,2-dioxygenase subunit beta: PFAS1_22850; benzoate/toluate 1,2-dioxygenase reductase component: PFAS1_22855.
2) (1R,6S)-1,6-Dihydroxycyclohexa-2,4-diene-1-carboxylate => Catechol. (1R,6S)-1,6-Dihydroxycyclohexa-2,4-diene-1-carboxylate + NAD+ <=> Catechol + NADH + CO2 + H+ (R00813, EC 1.3.1.25). Catalysed by dihydroxycyclohexadiene carboxylate dehydrogenase: benD (PFAS1_22860).
3) New starting compound: Toluate => cis-1,2-Dihydroxy-4-methylcyclohexa-3,5-diene-1-carboxylate. Toluate + Oxygen + NADH + H+ <=> cis-1,2-Dihydroxy-4-methylcyclohexa-3,5-diene-1-carboxylate + NAD+ (R05290, EC 1.14.12.-). Catalysed by benzoate/toluate 1,2-dioxygenase subunit alpha: PFAS1_22845; benzoate/toluate 1,2-dioxygenase subunit beta: PFAS1_22850; benzoate/toluate 1,2-dioxygenase reductase component: PFAS1_22855.
4) cis-1,2-Dihydroxy-4-methylcyclohexa-3,5-diene-1-carboxylate => 4-Methylcatechol. cis-1,2-Dihydroxy-4-methylcyclohexa-3,5-diene-1-carboxylate + NAD+ <=> 4-Methylcatechol + CO2 + NADH + H+ (R05292, EC 1.3.1.67). Catalysed by dihydroxycyclohexadiene carboxylate dehydrogenase: benD.
5) New starting compound: o-Toluate => 1,2-Dihydroxy-6-methylcyclohexa-3,5-dienecarboxylate. o-Toluate + Oxygen + NADH + H+ <=> 1,2-Dihydroxy-6-methylcyclohexa-3,5-dienecarboxylate + NAD+ (R05428, EC 1.14.12.-). Catalysed by benzoate/toluate 1,2-dioxygenase subunit alpha: PFAS1_22845; benzoate/toluate 1,2-dioxygenase subunit beta: PFAS1_22850; benzoate/toluate 1,2-dioxygenase reductase component: PFAS1_22855.
6) 1,2-Dihydroxy-6-methylcyclohexa-3,5-dienecarboxylate => 2,3-Dihydroxytoluene. 1,2-Dihydroxy-6-methylcyclohexa-3,5-dienecarboxylate + NAD+ <=> 2,3-Dihydroxytoluene + NADH + CO2 + H+ (R05314, EC 1.3.1.68). Catalysed by dihydroxycyclohexadiene carboxylate dehydrogenase: benD.
7) New starting compound: m-Methylbenzoate => 1,6-Dihydroxy-5-methylcyclohexa-2,4-dienecarboxylate. m-Methylbenzoate + NADH + Oxygen + H+ <=> 1,6-Dihydroxy-5-methylcyclohexa-2,4-dienecarboxylate + NAD+ (R05665, EC 1.14.12.-). Catalysed by benzoate/toluate 1,2-dioxygenase subunit alpha: PFAS1_22845; benzoate/toluate 1,2-dioxygenase subunit beta: PFAS1_22850; benzoate/toluate 1,2-dioxygenase reductase component: PFAS1_22855.
8) 1,6-Dihydroxy-5-methylcyclohexa-2,4-dienecarboxylate => 2,3-Dihydroxytoluene. 1,6-Dihydroxy-5-methylcyclohexa-2,4-dienecarboxylate + NAD+ <=> 2,3-Dihydroxytoluene + CO2 + NADH + H+ (R05309, EC 1.3.1.-). Catalysed by dihydroxycyclohexadiene carboxylate dehydrogenase: benD.

## Further reactions
* Toluate => cis-1,2-Dihydroxy-4-methylcyclohexa-3,5-diene-1-carboxylate. Toluate + Oxygen + NADPH + H+ <=> cis-1,2-Dihydroxy-4-methylcyclohexa-3,5-diene-1-carboxylate + NADP+ (R05291, EC 1.14.12.-). Catalysed by benzoate/toluate 1,2-dioxygenase subunit alpha: PFAS1_22845; benzoate/toluate 1,2-dioxygenase subunit beta: PFAS1_22850; benzoate/toluate 1,2-dioxygenase reductase component: PFAS1_22855.
* cis-1,2-Dihydroxy-4-methylcyclohexa-3,5-diene-1-carboxylate => 4-Methylcatechol. cis-1,2-Dihydroxy-4-methylcyclohexa-3,5-diene-1-carboxylate + NADP+ <=> 4-Methylcatechol + CO2 + NADPH + H+ (R05293, EC 1.3.1.67). Catalysed by dihydroxycyclohexadiene carboxylate dehydrogenase: benD.
* 2,3-Dihydroxytoluene => 2-Hydroxy-6-keto-2,4-heptadienoate. 2,3-Dihydroxytoluene + Oxygen <=> 2-Hydroxy-6-keto-2,4-heptadienoate (R04089, EC 1.13.11.2). Catalysed by catechol 2,3-dioxygenase: PFAS1_28790.

## Modules complete in this genome
* Benzoate degradation, benzoate => catechol / methylbenzoate => methylcatechol (M00551)
* Catechol meta-cleavage, catechol => acetyl-CoA / 4-methylcatechol => propanoyl-CoA (M00569)
